# Protein homeostasis > autophagy > phagophore expansion > ATG8-binding cargo receptor activities

Organism: Citrus clementina
Source: MapMan bin assignment (PLAZA 5.0)

Protein homeostasis > autophagy > phagophore expansion > ATG8-binding cargo receptor activities > cargo receptor protein (ATI1/2) (1):
LOC18046003

Protein homeostasis > autophagy > phagophore expansion > ATG8-binding cargo receptor activities > cargo receptor protein (NBR1) (1):
LOC18049802

Protein homeostasis > autophagy > phagophore expansion > ATG8-binding cargo receptor activities > cargo receptor protein (ATI3) (2):
- LOC18051984 (uncharacterized LOC18051984)
- LOC18053897 (uncharacterized LOC18053897)

Protein homeostasis > autophagy > phagophore expansion > ATG8-binding cargo receptor activities > cargo receptor protein (PUX7/8/9/13) (4):
- Ciclev10005240m.g
- LOC18048173 (plant UBX domain-containing protein 8)
- LOC18051216 (plant UBX domain-containing protein 7)
- LOC18049906 (plant UBX domain-containing protein 8)

Identifier: 19.3.3.1
Parent bin: Protein homeostasis > autophagy > phagophore expansion
Child terms with annotated genes: Protein homeostasis > autophagy > phagophore expansion > ATG8-binding cargo receptor activities > cargo receptor protein (ATI1/2) (1); Protein homeostasis > autophagy > phagophore expansion > ATG8-binding cargo receptor activities > cargo receptor protein (NBR1) (1); Protein homeostasis > autophagy > phagophore expansion > ATG8-binding cargo receptor activities > cargo receptor protein (ATI3) (2); Protein homeostasis > autophagy > phagophore expansion > ATG8-binding cargo receptor activities > cargo receptor protein (PUX7/8/9/13) (4)
